S-adenosylmethioninamine biosynthesis in Lachnellula subtilissima

Class: Amine and polyamine biosynthesis. Proteins placed by automatic annotation (unreviewed entries).

Other members. Genes: spe2 (LSUB1_G005666, A0A8H8U804)
